Organism: Domibacillus aminovorans. Proteins placed by automatic annotation (unreviewed entries).

Sub-pathway: 4-methyl-5-(2-phosphoethyl)-thiazole from 5-(2-hydroxyethyl)-4-methylthiazole
Step 1 of 1: hydroxyethylthiazole kinase (EC 2.7.1.50). Genes: thiM (AWH49_01965, A0A177L909)
  5-(2-hydroxyethyl)-4-methylthiazole + ATP = 4-methyl-5-(2-phosphooxyethyl)-thiazole + ADP + H(+) [RHEA:24212]

Sub-pathway: thiamine phosphate from 4-amino-2-methyl-5-diphosphomethylpyrimidine and 4-methyl-5-(2-phosphoethyl)-thiazole
Step 1 of 1: thiamine phosphate synthase (EC 2.5.1.3). Genes: thiE (AWH49_01955, A0A177KKS4)
  2-(2-carboxy-4-methylthiazol-5-yl)ethyl phosphate + 4-amino-2-methyl-5-(diphosphooxymethyl)pyrimidine + 2 H(+) = thiamine phosphate + CO2 + diphosphate [RHEA:47848]
  2-[(2R,5Z)-2-carboxy-4-methylthiazol-5(2H)-ylidene]ethyl phosphate + 4-amino-2-methyl-5-(diphosphooxymethyl)pyrimidine + 2 H(+) = thiamine phosphate + CO2 + diphosphate [RHEA:47844]
  4-methyl-5-(2-phosphooxyethyl)-thiazole + 4-amino-2-methyl-5-(diphosphooxymethyl)pyrimidine + H(+) = thiamine phosphate + diphosphate [RHEA:22328]

Not placed at a step:
Member: glycine oxidase (EC 1.4.3.19). Genes: AWH49_15805 (A0A177L4I7)
  glycine + O2 + H2O = glyoxylate + H2O2 + NH4(+) [RHEA:11532]
Member: tRNA uracil 4-sulfurtransferase (EC 2.8.1.4). Genes: thiI (AWH49_08070, A0A177LA29)
  [ThiI sulfur-carrier protein]-S-sulfanyl-L-cysteine + a uridine in tRNA + 2 reduced [2Fe-2S]-[ferredoxin] + ATP + H(+) = [ThiI sulfur-carrier protein]-L-cysteine + a 4-thiouridine in tRNA + 2 oxidized [2Fe-2S]-[ferredoxin] + AMP + diphosphate [RHEA:24176]
  [ThiS sulfur-carrier protein]-C-terminal Gly-Gly-AMP + S-sulfanyl-L-cysteinyl-[cysteine desulfurase] + AH2 = [ThiS sulfur-carrier protein]-C-terminal-Gly-aminoethanethioate + L-cysteinyl-[cysteine desulfurase] + A + AMP + 2 H(+) [RHEA:43340]
Member: phosphomethylpyrimidine synthase (EC 4.1.99.17). Genes: thiC (AWH49_00520, A0A177LDN2)
  5-amino-1-(5-phospho-beta-D-ribosyl)imidazole + S-adenosyl-L-methionine = 4-amino-2-methyl-5-(phosphooxymethyl)pyrimidine + CO + 5'-deoxyadenosine + formate + L-methionine + 3 H(+) [RHEA:24840]
Member: thiazole synthase (EC 2.8.1.10). Genes: thiG (AWH49_15795, A0A177L5G3)
  [ThiS sulfur-carrier protein]-C-terminal-Gly-aminoethanethioate + 2-iminoacetate + 1-deoxy-D-xylulose 5-phosphate = [ThiS sulfur-carrier protein]-C-terminal Gly-Gly + 2-[(2R,5Z)-2-carboxy-4-methylthiazol-5(2H)-ylidene]ethyl phosphate + 2 H2O + H(+) [RHEA:26297]
Member: aminopyrimidine aminohydrolase (EC 3.5.99.2). Genes: AWH49_09950 (A0A177LB39)
  4-amino-5-aminomethyl-2-methylpyrimidine + H2O = 4-amino-5-hydroxymethyl-2-methylpyrimidine + NH4(+) [RHEA:31799]
  thiamine + H2O = 5-(2-hydroxyethyl)-4-methylthiazole + 4-amino-5-hydroxymethyl-2-methylpyrimidine + H(+) [RHEA:17509]

Pathway: thiamine diphosphate biosynthesis (cofactor biosynthesis) in Domibacillus aminovorans.
